Molybdopterin biosynthesis in Paraburkholderia graminis C4D1M

Class: Cofactor biosynthesis. Proteins placed by automatic annotation (unreviewed entries).

Member: molybdopterin synthase (EC 2.8.1.12). Genes: BgramDRAFT_2290 (B1FYS1)
  2 [molybdopterin-synthase sulfur-carrier protein]-C-terminal-Gly-aminoethanethioate + cyclic pyranopterin phosphate + H2O = molybdopterin + 2 [molybdopterin-synthase sulfur-carrier protein]-C-terminal Gly-Gly + 2 H(+) [RHEA:26333]
Member: molybdopterin adenylyltransferase (EC 2.7.7.75). Genes: BgramDRAFT_6271 (B1GA84)
  molybdopterin + ATP + H(+) = adenylyl-molybdopterin + diphosphate [RHEA:31331]
Member: molybdopterin molybdotransferase (EC 2.10.1.1). Genes: BgramDRAFT_2288 (B1FYR9), BgramDRAFT_6717 (B1GBI0)
  adenylyl-molybdopterin + molybdate = Mo-molybdopterin + AMP + H(+) [RHEA:35047]
Member: GTP 3',8-cyclase (EC 4.1.99.22). Genes: moaA (BgramDRAFT_6719, B1GBI2)
  GTP + AH2 + S-adenosyl-L-methionine = (8S)-3',8-cyclo-7,8-dihydroguanosine 5'-triphosphate + 5'-deoxyadenosine + L-methionine + A + H(+) [RHEA:49576]
Member: cyclic pyranopterin monophosphate synthase (EC 4.6.1.17). Genes: moaC (BgramDRAFT_3401, B1G206)
  (8S)-3',8-cyclo-7,8-dihydroguanosine 5'-triphosphate = cyclic pyranopterin phosphate + diphosphate [RHEA:49580]
